LPS lipid A biosynthesis in Legionella norrlandica

Class: Bacterial outer membrane biogenesis. Proteins placed by automatic annotation (unreviewed entries).

Member: UDP-3-O-(3-hydroxymyristoyl)glucosamine N-acyltransferase (EC 2.3.1.191). Genes: lpxD (EP47_09810, A0A0A2ST93)
  a UDP-3-O-[(3R)-3-hydroxyacyl]-alpha-D-glucosamine + a (3R)-hydroxyacyl-[ACP] = a UDP-2-N,3-O-bis[(3R)-3-hydroxyacyl]-alpha-D-glucosamine + holo-[ACP] + H(+) [RHEA:53836]
Member: lipid-A-disaccharide synthase (EC 2.4.1.182). Genes: lpxB (EP47_05590, A0A0A2SRU4)
  a lipid X + a UDP-2-N,3-O-bis[(3R)-3-hydroxyacyl]-alpha-D-glucosamine = a lipid A disaccharide + UDP + H(+) [RHEA:67828]
